Organism: Arabidopsis thaliana
Source: PlantRegMap

Targets from ChIP-seq or literature (1):
MYB0

Regulon: TCL1 targets
Transcription factor gene: AT2G30432
